One subsystem of EMBL GEMs Halomonas jeotgali Hwa, a genome-scale metabolic model of Halomonas jeotgali Hwa: 12 reactions and 20 genes.
The model file names no subsystems; reactions are grouped by the subsystem or pathway that their identifiers have in BiGG, VMH, KEGG or MetaCyc, so a group may be only a fragment of its pathway.

reaction | equation | compartment | EC | gene rule | PMID
Alanyl aminopeptidase (cys-gly) | Cys-Gly + H2O → L-Cysteine + Glycine | cytosol | 3.4.13.18 | WP_017429572.1 or WP_017430675.1 or WP_017431018.1 or WP_026106259.1 | -
Cysteine desulfurase | L-Cysteine → L-Alanine + Sulfur | cytosol | - | WP_017431018.1 | -
Sulfate adenyltransferase | ATP + GTP + H2O + Sulfate → Adenosine 5'-phosphosulfate + GDP + Phosphate + Diphosphate | cytosol | 2.7.7.4 | WP_017429472.1 or (WP_017430072.1 and WP_017430073.1) | -
Adenylyl-sulfate kinase | Adenosine 5'-phosphosulfate + ATP → ADP + H+ + 3'-Phosphoadenylyl sulfate | cytosol | 2.7.1.25 | WP_017430509.1 | -
Phosphoadenylyl-sulfate reductase (thioredoxin) | 3'-Phosphoadenylyl sulfate + Reduced thioredoxin → 2 H+ + Adenosine 3',5'-bisphosphate + Sulfite + Oxidized thioredoxin | cytosol | 1.8.4.8 | WP_017429996.1 or WP_017429998.1 or (WP_017429996.1 and WP_017429998.1) or (WP_017429998.1 and WP_017431276.1) | -
3',5'-bisphosphate nucleotidase | H2O + Adenosine 3',5'-bisphosphate → AMP + Phosphate | cytosol | 3.1.3.7 | WP_026106072.1 | -
Sulfite reductase  NADPH2 | 5 H+ + 3 NADPH + Sulfite → 3 H2O + Hydrogen sulfide + 3 NADP+ | cytosol | 1.8.1.2 | WP_040475348.1 or (WP_017429226.1 and WP_017431186.1) | -
Cysteine synthase | O-Acetyl-L-serine + Hydrogen sulfide → Acetate + L-Cysteine + H+ | cytosol | 2.5.1.65 | WP_017430542.1 | -
Phosphoadenylyl-sulfate reductase (glutaredoxin) | Glutaredoxin (reduced) + 3'-Phosphoadenylyl sulfate → Glutaredoxin (oxidized) + 2 H+ + Adenosine 3',5'-bisphosphate + Sulfite | cytosol | 1.8.4.8 | WP_017429998.1 or WP_017430017.1 or WP_017430312.1 or (WP_017429998.1 and WP_017430017.1) or (WP_017429998.1 and WP_017430312.1) | -
Serine O-acetyltransferase | Acetyl-CoA + L-Serine ⇌ O-Acetyl-L-serine + CoA | cytosol | 2.3.1.30 | WP_017431016.1 | -
O-acetyl-L-serine sulfhydrylase | O-Acetyl-L-serine + Thiosulfate → Acetate + S-Sulfo-L-cysteine | cytosol | 2.5.1.47 | WP_017429051.1 or WP_017430542.1 | -
S-sulfo-L-cysteine sulfite lyase | 2 Reduced glutathione + S-Sulfo-L-cysteine → L-Cysteine + Oxidized glutathione + H+ + Sulfite | cytosol | - | - | -

Genes: WP_017430509.1, WP_017429572.1, WP_017430675.1, WP_017431018.1, WP_026106259.1, WP_026106072.1, WP_017430542.1, WP_017429996.1, WP_017429998.1, WP_017431276.1, WP_017430017.1, WP_017430312.1, WP_017429472.1, WP_017430072.1, WP_017430073.1, WP_017431016.1, WP_017429051.1, WP_040475348.1, WP_017429226.1, WP_017431186.1

Subsystem: Cysteine Metabolism